# Cell cycle - Caulobacter - Hyphococcus flavus
KEGG pathway hfl04112
Organism: Hyphococcus flavus (Prokaryotes > Bacteria > Alphaproteobacteria > Hyphococcus)
The steps and any description are KEGG's general ones. This genome's genes are matched to them by orthology.
Class: Cellular Processes > Cell growth and death

Cell cycle progression of Caulobacter crescentus is implemented by an elaborate transcriptional regulatory network. During the life cycle, Caulobacter divides asymmetrically producing two distinct cell types with specialized development programs. The sessile stalked cell immediately initiates a new round of division cycle, whereas the motile swarmer cell remains in the G1 phase for a defined interval before differentiating into the stalked cell and entering into the S phase. The division process is centered around three master regulator proteins, DnaA, GcrA, and CtrA. DnaA and GcrA together drive the synthesis of proteins needed to complete DNA replication. CtrA controls the transcription of a diverse group of genes, which are required for essential morphological, metabolic, and cell cycle events.

Interactions and regulation (reference wiring, genes placed by orthology)
Key: -> activation, -| inhibition, => induced expression, =| repressed expression, --- binding, -+- dissociation, ..> indirect effect, -/- lost interaction, ... state change.
PUV54_02845 [pleC] -> PUV54_14200 [pleD] (phosphorylation)
PUV54_02845 [pleC] -| PUV54_14205 [divK] (dephosphorylation)
PUV54_14205 [divK] -| PUV54_06255 [cckA]
PUV54_06255 [cckA] -> PUV54_01050 [chpT] (phosphorylation)
PUV54_01050 [chpT] -> PUV54_10480 [ctrA] (phosphorylation)
PUV54_01050 [chpT] -| PUV54_03930 [cpdR] (phosphorylation)
PUV54_10480 [ctrA] => PUV54_14205 [divK]; PUV54_10560 [ftsQ]; ftsZ; ftsA; PUV54_10530 [ftsW]; murG; PUV54_03590 [ccrM]; PUV54_08275 [flp]/PUV54_11050 [flp]; PUV54_14200 [pleD]
PUV54_08530 [dnaA] => PUV54_12295 [dnaB]
lon -| PUV54_03590 [ccrM]
the complex of PUV54_00915 [clpP] + clpX -| PUV54_10480 [ctrA]
the complex of PUV54_00915 [clpP] + clpX -| PUV54_03930 [cpdR]

Genes
lon (PUV54_00905): endopeptidase La [K01338; EC 3.4.21.53]
PUV54_00915: ATP-dependent Clp protease proteolytic subunit [K01358; EC 3.4.21.92]
PUV54_08530: DnaA/Hda family protein [K02313]
PUV54_12295: replicative DNA helicase [K02314; EC 5.6.2.3]
PUV54_14200: PleD family two-component system response regulator [K02488; EC 2.7.7.65]
murG (PUV54_10535): undecaprenyldiphospho-muramoylpentapeptide beta-N-acetylglucosaminyltransferase [K02563; EC 2.4.1.227]
PUV54_08275: Flp family type IVb pilin [K02651]
PUV54_11050: Flp family type IVb pilin [K02651]
ftsZ (PUV54_10570): cell division protein FtsZ [K03531]
clpX (PUV54_00910): ATP-dependent Clp protease ATP-binding subunit ClpX [K03544]
PUV54_10530: putative peptidoglycan glycosyltransferase FtsW [K03588; EC 2.4.99.28]
PUV54_10560: cell division protein FtsQ/DivIB [K03589]
ftsA (PUV54_10565): cell division protein FtsA [K03590]
PUV54_02845: histidine kinase dimerization/phospho-acceptor domain-containing protein [K07716; EC 2.7.13.3]
PUV54_14205: response regulator [K11443]
PUV54_13855: RIP metalloprotease [K11749; EC 3.4.24.-]
PUV54_03590: site-specific DNA-methyltransferase [K13581; EC 2.1.1.72]
PUV54_10480: response regulator transcription factor [K13584]
PUV54_06255: ATP-binding protein [K13587; EC 2.7.13.3]
PUV54_01050: histidine phosphotransferase family protein [K13588]
PUV54_03930: response regulator [K13589]
